L-isoleucine biosynthesis in Treponema rectale

Class: Amino-acid biosynthesis. Proteins placed by automatic annotation (unreviewed entries).

Sub-pathway: 2-oxobutanoate from pyruvate
Step 1 of 3: (R)-citramalate synthase (EC 2.3.3.21). Genes: HNP77_000044 (A0A840SAG3)
  pyruvate + acetyl-CoA + H2O = (3R)-citramalate + CoA + H(+) [RHEA:19045]

Sub-pathway: L-isoleucine from 2-oxobutanoate
Step 1 of 4: acetolactate synthase (EC 2.2.1.6). Genes: HNP77_000053 (A0A840S5D2), HNP77_000220 (A0A840SD68), HNP77_001847 (A0A840SFF4)
  2 pyruvate + H(+) = (2S)-2-acetolactate + CO2 [RHEA:25249]
Step 3 of 4: dihydroxy-acid dehydratase (EC 4.2.1.9). Genes: ilvD (HNP77_000049, A0A840SA75)
  (2R)-2,3-dihydroxy-3-methylbutanoate = 3-methyl-2-oxobutanoate + H2O [RHEA:24809]
  (2R,3R)-2,3-dihydroxy-3-methylpentanoate = (S)-3-methyl-2-oxopentanoate + H2O [RHEA:27694]
Step 4 of 4: branched-chain-amino-acid transaminase (EC 2.6.1.42). Genes: HNP77_000095 (A0A840SE79)
  L-isoleucine + 2-oxoglutarate = (S)-3-methyl-2-oxopentanoate + L-glutamate [RHEA:24801]
  L-leucine + 2-oxoglutarate = 4-methyl-2-oxopentanoate + L-glutamate [RHEA:18321]
  L-valine + 2-oxoglutarate = 3-methyl-2-oxobutanoate + L-glutamate [RHEA:24813]

Not placed at a step:
Other members. Genes: HNP77_000131 (A0A840S807)
